Organism: Bos taurus
EC: 3.1.4.1; 3.6.1.9
Copies in the complex: 2

## Function
Hydrolase that metabolizes extracellular nucleotides, including ATP, GTP, UTP and CTP (By similarity). Limits mast cell and basophil responses during inflammation and during the chronic phases of allergic responses by eliminating the extracellular ATP that functions as signaling molecule and activates basophils and mast cells and induces the release of inflammatory cytokines. Metabolizes extracellular ATP in the lumen of the small intestine, and thereby prevents ATP-induced apoptosis of intestinal plasmacytoid dendritic cells (By similarity). Has also alkaline phosphodiesterase activity (By similarity).

## Reactions catalysed
Dephospho-CoA + Water <=> Pantetheine 4'-phosphate + Adenosine monophosphate
FAD + Water => Adenosine monophosphate + Flavin Mononucleotide
NAD + Water <=> Nicotinamide ribotide + Adenosine monophosphate

Enzyme or complex: Ectonucleotide pyrophosphatase/phosphodiesterase family member 1 (Ectonucleotide pyrophosphatase/phosphodiesterase family member 3, ENPP3, UniProt Q0II99)